A KEGG organism pathway
Organism: Marinobacter psychrophilus (Prokaryotes > Bacteria > other Gammaproteobacteria > Marinobacter)
Derived from the reference map by orthology, which does not show that the pathway is active here.

## Interactions and regulation (reference wiring, genes placed by orthology)
  Key: -> activation, -| inhibition, => induced expression, =| repressed expression, --- binding, -+- dissociation, ..> indirect effect, -/- lost interaction, ... state change.
  Orthophosphate is linked to ABA45_16860 [phoR] (relation type not given)
  ABA45_16860 [phoR] -> ABA45_16855 [phoB] (phosphorylation)
  Nitrate/Nitrite is linked to ABA45_14890 [narX] (relation type not given)
  ABA45_14890 [narX] -> ABA45_14895 [narL] (phosphorylation)
  ABA45_14895 [narL] => narZ; narH; ABA45_14870 [narJ]; ABA45_14865 [narI]
  ABA45_04795 [rstB] -> ABA45_04790 [rstA] (phosphorylation)
  ABA45_13345 [cpxR] => ABA45_12535 [degP]
  ABA45_06940 [csrA] => ABA45_12495 [barA]
  ABA45_12495 [barA] -> ABA45_08605 [uvrY] (phosphorylation)
  L-Noradrenaline/L-Adrenaline -> ABA45_00880 [qseC]
  ABA45_00880 [qseC] -> ABA45_00885 [qseB] (phosphorylation)
  ABA45_00885 [qseB] => ABA45_04880 [fliC]/ABA45_04885 [fliC]; fliA; motC/ABA45_00225 [motA]/ABA45_01120 [motA]
  Nitrogen is linked to ABA45_03365 [glnL]/ABA45_08850 [glnL] (relation type not given)
  ABA45_03365 [glnL]/ABA45_08850 [glnL] -> glnG (phosphorylation)
  glnG => glnA/ABA45_01825 [glnA]/ABA45_15375 [glnA]
  Succinate/(S)-Malate/L-Aspartate is linked to ABA45_06970 [dctB] (relation type not given)
  ABA45_06970 [dctB] -> ABA45_06975 [dctD] (phosphorylation)
  ABA45_03845 [pilS] -> ABA45_03840 [pilR] (phosphorylation)
  ABA45_03840 [pilR] => ABA45_04600 [pilA]/ABA45_04610 [pilA]
  L-Noradrenaline/L-Adrenaline is linked to ABA45_00880 [qseC] (relation type not given)
  the complex of ABA45_17260 [pilJ] + ABA45_17270 [chpA] + ABA45_17255 [pilI] -> ABA45_17245 [pilG]; ABA45_17250 [pilH] (phosphorylation)
  the complex of ABA45_05290 [cheA] + ABA45_01480 [aer] group (ABA45_01480 [aer], ABA45_01190 [mcp], ABA45_01300 [mcp], ABA45_04670 [mcp], ABA45_06300 [mcp], ABA45_06855 [mcp], ABA45_08490 [mcp], ABA45_11335 [mcp], ABA45_13265 [mcp], ABA45_14385 [mcp], ABA45_14615 [mcp], ABA45_15490 [mcp], ABA45_17975 [mcp]) + ABA45_05315 [cheW]/ABA45_05320 [cheW] -> ABA45_05280 [cheY]; ABA45_05295 [cheB]; ABA45_08265 [cheV]/ABA45_16200 [cheV] (phosphorylation)
  ABA45_05295 [cheB] -| ABA45_01480 [aer] group (demethylation)
  ABA45_08270 [cheR] -> ABA45_01480 [aer] group (methylation)
  ABA45_17270 [chpA] -> ABA45_17275 [chpB] (phosphorylation)
  ABA45_17275 [chpB] -| ABA45_17260 [pilJ] (demethylation)
  ABA45_17265 [pilK] -> ABA45_17260 [pilJ] (methylation)
  ABA45_02620 [algZ] -> ABA45_02615 [algR] (phosphorylation)
  Oxygen is linked to ABA45_11970 [fixL] (relation type not given)
  ABA45_11970 [fixL] -> ABA45_11975 [fixJ] (phosphorylation)
  ABA45_05130 [flrA] => ABA45_05135 [flrB]
  ABA45_05135 [flrB] -> ABA45_05140 [flrC] (phosphorylation)
  ABA45_01040 [regB] -> ABA45_01035 [regA] (phosphorylation)

## Genes
  ABA45_16860: histidine kinase [K07636; EC 2.7.13.3]
  ABA45_16855: transcriptional regulator PhoB [K07657]
  ABA45_16990: phosphate ABC transporter substrate-binding protein [K02040]
  ABA45_13345: chemotaxis protein CheY [K07662]
  ABA45_04795: histidine kinase [K07639; EC 2.7.13.3]
  ABA45_04790: chemotaxis protein CheY [K07661]
  ABA45_12535: serine peptidase [K04771; EC 3.4.21.107]
  ABA45_08340: hypothetical protein [K07796]
  ABA45_08345: hypothetical protein [K07798]
  ABA45_08350: cation transporter [K07787]
  ABA45_00880: histidine kinase [K07645; EC 2.7.13.3]
  ABA45_00885: XRE family transcriptional regulator [K07666]
  ABA45_04880: flagellin [K02406]
  ABA45_04885: flagellin [K02406]
  fliA (ABA45_05275): flagellar biosynthesis sigma factor [K02405]
  ABA45_00225: flagellar motor protein PomA [K02556]
  ABA45_01120: flagellar motor protein PomA [K02556]
  motC (ABA45_05300): flagellar motor protein [K02556]
  ABA45_13430: tripartite tricarboxylate transporter TctA [K07793]
  ABA45_13435: tricarboxylic transport membrane protein [K07794]
  ABA45_13440: C4-dicarboxylate ABC transporter substrate-binding protein [K07795]
  ABA45_00320: cytochrome B561 [K02259; EC 1.17.99.9]
  ABA45_00005: chromosomal replication initiation protein [K02313]
  ABA45_15945: D-alanyl-D-alanine dipeptidase [K08641; EC 3.4.13.22]
  ABA45_02620: histidine kinase [K08082; EC 2.7.13.3]
  ABA45_02615: chemotaxis protein CheY [K08083]
  ABA45_14890: histidine kinase [K07673; EC 2.7.13.3]
  ABA45_14895: transcriptional regulator NarL [K07684]
  narZ (ABA45_14880): nitrate reductase [K00370; EC 1.7.5.1, 1.7.99.-]
  narH (ABA45_14875): nitrate reductase [K00371; EC 1.7.5.1, 1.7.99.-]
  ABA45_14865: nitrate reductase [K00374; EC 1.7.5.1, 1.7.99.-]
  ABA45_14870: nitrate reductase [K00373]
  ABA45_12495: histidine kinase [K07678; EC 2.7.13.3]
  ABA45_08605: chemotaxis protein CheY [K07689]
  ABA45_06940: carbon storage regulator [K03563]
  ABA45_02660: histidine kinase [K07679; EC 2.7.13.3]
  ABA45_09290: fatty acid desaturase [K10255; EC 1.14.19.23, 1.14.19.45]
  ABA45_01975: hypothetical protein [K07346]
  glnD (ABA45_06000): protein-PII uridylyltransferase [K00990; EC 2.7.7.59]
  ABA45_03365: histidine kinase [K07708; EC 2.7.13.3]
  ABA45_08850: histidine kinase [K07708; EC 2.7.13.3]
  glnG (ABA45_03360): nitrogen regulation protein NR(I) [K07712]
  ABA45_01825: glutamine synthetase [K01915; EC 6.3.1.2]
  glnA (ABA45_03375): glutamine synthetase [K01915; EC 6.3.1.2]
  ABA45_15375: glutamine synthetase [K01915; EC 6.3.1.2]
  ABA45_02970: Fis family transcriptional regulator [K07713]
  ABA45_07425: acetate CoA-transferase [K01034; EC 2.8.3.8, 2.8.3.9]
  ABA45_07430: CoA-transferase [K01035; EC 2.8.3.8, 2.8.3.9]
  ABA45_14320: short-chain fatty acid transporter [K02106]
  ABA45_12120: acetyl-CoA acetyltransferase [K00626; EC 2.3.1.9]
  ABA45_12640: acetyl-CoA acetyltransferase [K00626; EC 2.3.1.9]
  ABA45_15265: acetyl-CoA acetyltransferase [K00626; EC 2.3.1.9]
  ABA45_06970: histidine kinase [K10125; EC 2.7.13.3]
  ABA45_06975: C4-dicarboxylate ABC transporter [K10126]
  ABA45_03845: histidine kinase [K02668; EC 2.7.13.3]
  ABA45_03840: chemotaxis protein CheY [K02667]
  ABA45_04600: pilus assembly protein [K02650]
  ABA45_04610: pilin [K02650]
  ABA45_08270: chemotaxis protein [K00575; EC 2.1.1.80]
  ABA45_01190: chemotaxis protein [K03406]
  ABA45_01300: chemotaxis protein [K03406]
  ABA45_04670: chemotaxis protein [K03406]
  ABA45_06300: chemotaxis protein [K03406]
  ABA45_06855: chemotaxis protein [K03406]
  ABA45_08490: histidine kinase [K03406]
  ABA45_11335: chemotaxis protein [K03406]
  ABA45_13265: chemotaxis protein [K03406]
  ABA45_14385: chemotaxis protein [K03406]
  ABA45_14615: hypothetical protein [K03406]
  ABA45_15490: chemotaxis protein [K03406]
  ABA45_17975: chemotaxis protein [K03406]
  ABA45_01480: chemotaxis protein [K03776]
  ABA45_05315: chemotaxis protein CheW [K03408]
  ABA45_05320: chemotaxis protein CheW [K03408]
  ABA45_05290: chemotaxis protein CheA [K03407; EC 2.7.13.3]
  ABA45_05280: histidine kinase [K03413]
  ABA45_05295: chemotaxis protein CheY [K03412; EC 3.1.1.61, 3.5.1.44]
  ABA45_08265: chemotaxis protein CheW [K03415]
  ABA45_16200: chemotaxis protein CheW [K03415]
  ABA45_17265: methyltransferase [K02661]
  ABA45_17260: chemotaxis protein [K02660]
  ABA45_17255: protein PilI [K02659]
  ABA45_17270: chemotaxis protein CheA [K06596]
  ABA45_17245: pilus assembly protein PilG [K02657]
  ABA45_17250: chemotaxis protein CheY [K02658]
  ABA45_17275: chemotaxis protein CheB [K06597]
  ABA45_17280: chemotaxis protein CheW [K06598]
  ABA45_00390: C4-dicarboxylate ABC transporter [K11688]
  ABA45_01305: ABC transporter substrate-binding protein [K11688]
  ABA45_01350: C4-dicarboxylate ABC transporter [K11688]
  ABA45_01550: ABC transporter substrate-binding protein [K11688]
  ABA45_01570: C4-dicarboxylate ABC transporter [K11688]
  ABA45_01695: C4-dicarboxylate ABC transporter [K11688]
  ABA45_01765: ABC transporter substrate-binding protein [K11688]
  ABA45_01905: C4-dicarboxylate ABC transporter substrate-binding protein [K11688]
  ABA45_06995: C4-dicarboxylate ABC transporter substrate-binding protein [K11688]
  ABA45_08435: C4-dicarboxylate ABC transporter substrate-binding protein [K11688]
  ABA45_10625: hypothetical protein [K11688]
  ABA45_15140: twin-arginine translocation pathway signal protein [K11688]
  ABA45_15655: C4-dicarboxylate ABC transporter substrate-binding protein [K11688]
  ABA45_15930: TRAP transporter [K11688]
  ABA45_16465: ABC transporter substrate-binding protein [K11688]
  ABA45_17495: C4-dicarboxylate ABC transporter [K11688]
  ABA45_17950: ABC transporter substrate-binding protein [K11688]
  ABA45_18010: C4-dicarboxylate ABC transporter [K11688]
  ABA45_00395: C4-dicarboxylate ABC transporter permease [K11689]
  ABA45_01345: C4-dicarboxylate ABC transporter permease [K11689]
  ABA45_01545: C4-dicarboxylate ABC transporter permease [K11689]
  ABA45_01580: C4-dicarboxylate ABC transporter permease [K11689]
  ABA45_01665: hypothetical protein [K11689]
  ABA45_01700: C4-dicarboxylate ABC transporter permease [K11689]
  ABA45_01770: TRAP transporter small transmembrane protein [K11689]
  ABA45_01910: C4-dicarboxylate ABC transporter substrate-binding protein [K11689]
  ABA45_06990: C4-dicarboxylate ABC transporter permease [K11689]
  ABA45_08430: hypothetical protein [K11689]
  ABA45_10635: hypothetical protein [K11689]
  ABA45_15145: ABC transporter substrate-binding protein [K11689]
  ABA45_15660: C4-dicarboxylate ABC transporter permease [K11689]
  ABA45_15935: TRAP transporter [K11689]
  ABA45_16470: C4-dicarboxylate ABC transporter [K11689]
  ABA45_17490: C4-dicarboxylate ABC transporter permease [K11689]
  ABA45_17945: C4-dicarboxylate ABC transporter permease [K11689]
  ABA45_18005: C4-dicarboxylate ABC transporter permease [K11689]
  ABA45_00400: C4-dicarboxylate ABC transporter [K11690]
  ABA45_01340: C4-dicarboxylate ABC transporter permease [K11690]
  ABA45_01540: TRAP dicarboxylate transporter subunit DctM [K11690]
  ABA45_01575: C4-dicarboxylate ABC transporter [K11690]
  ABA45_01660: hypothetical protein [K11690]
  ABA45_01705: C4-dicarboxylate ABC transporter permease [K11690]
  ABA45_01775: C4-dicarboxylate ABC transporter permease [K11690]
  ABA45_01915: C4-dicarboxylate ABC transporter permease [K11690]
  ABA45_06985: C4-dicarboxylate ABC transporter permease [K11690]
  ABA45_08425: C4-dicarboxylate ABC transporter permease [K11690]
  ABA45_10630: TRAP dicarboxylate transporter subunit DctM [K11690]
  ABA45_15150: TRAP dicarboxylate transporter subunit DctM [K11690]
  ABA45_15665: C4-dicarboxylate ABC transporter permease [K11690]
  ABA45_15940: C4-dicarboxylate ABC transporter permease [K11690]
  ABA45_16475: C4-dicarboxylate ABC transporter [K11690]
  ABA45_17485: C4-dicarboxylate ABC transporter [K11690]
  ABA45_17940: C4-dicarboxylate ABC transporter [K11690]
  ABA45_18000: C4-dicarboxylate ABC transporter permease [K11690]
  ABA45_11970: chemotaxis protein CheY [K14986; EC 2.7.13.3]
  ABA45_11975: histidine kinase [K14987]
  ABA45_05130: ATPase AAA [K10941]
  ABA45_05135: histidine kinase [K10942; EC 2.7.13.3]
  ABA45_05140: Fis family transcriptional regulator [K10943]
  ABA45_16645: cyclic AMP receptor protein [K10914]
  ABA45_01040: histidine kinase [K15011; EC 2.7.13.3]
  ABA45_01035: chemotaxis protein CheY [K15012]
  ABA45_03965: ubiquinol-cytochrome

The pathway described above: Two-component system - Marinobacter psychrophilus
KEGG pathway mpq02020
Class: Environmental Information Processing > Signal transduction

Two-component signal transduction systems enable bacteria to sense, respond, and adapt to changes in their environment or in their intracellular state. Each two-component system consists of a sensor protein-histidine kinase (HK) and a response regulator (RR). In the prototypical two-component pathway, the sensor HK phosphorylates its own conserved His residue in response to a signal(s) in the environment. Subsequently, the phosphoryl group of HK is transferred onto a specific Asp residue on the RR. The activated RR can then effect changes in cellular physiology, often by regulating gene expression. Two-component pathways thus often enable cells to sense and respond to stimuli by inducing changes in transcription.
